A KEGG organism pathway
Organism: Empidonax traillii (willow flycatcher) (Eukaryotes > Animals > Birds > Passeriformes)
Projected from a reference pathway through KEGG orthologs, so not all of it need apply to this organism.

[Genes]
SKP1 (114063912): S-phase kinase-associated protein 1 [K03094]
MAX (114067988): Max protein [K04453]
CREBBP (114057019): CREB-binding protein isoform X1 [K04498; EC 2.3.1.48]
EP300 (114058048): histone acetyltransferase p300 [K04498; EC 2.3.1.48]
TFDP1 (114057862): transcription factor Dp-1 [K04683]
HDAC2 (114062801): histone deacetylase 1/2 [K06067; EC 3.5.1.98]
HDAC1 (114069713): histone deacetylase 1/2 [K06067; EC 3.5.1.98]
114073235: histone deacetylase 1/2 [K06067; EC 3.5.1.98]
UBE2D2 (114059773): ubiquitin-conjugating enzyme E2 D [K06689; EC 2.3.2.23]
UBE2D3 (114068175): ubiquitin-conjugating enzyme E2 D [K06689; EC 2.3.2.23]
UBE2D1 (114071304): ubiquitin-conjugating enzyme E2 D [K06689; EC 2.3.2.23]
BAP1 (114058662): ubiquitin carboxyl-terminal hydrolase BAP1 [K08588; EC 3.4.19.12]
YY1 (114064448): transcriptional repressor protein YY1 [K09201]
E2F6 (114061913): transcription factor E2F6 [K09390]
FOXK2 (114058568): forkhead box protein K [K09404]
FOXK1 (114060168): forkhead box protein K [K09404]
OGT (114066210): protein O-GlcNAc transferase [K09667; EC 2.4.1.255]
KDM2B (114054942): F-box and leucine-rich repeat protein 10/11 [K10276; EC 1.14.11.27]
KDM2A (114067858): F-box and leucine-rich repeat protein 10/11 [K10276; EC 1.14.11.27]
RNF2 (114065726): E3 ubiquitin-protein ligase RNF1/2 [K10695; EC 2.3.2.27]
RBBP4 (114068996): histone-binding protein RBBP4 [K10752]
EZH2 (114063865): histone-lysine N-methyltransferase EZH2 isoform X1 [K11430; EC 2.1.1.356]
CBX4 (114060351): E3 SUMO-protein ligase CBX4 [K11452; EC 2.3.2.-]
CBX6 (114055367): chromobox protein 6 [K11453]
CBX7 (114055366): chromobox protein 7 [K11454]
CBX8 (114060371): chromobox protein 8 [K11455]
PHC1 (114069356): polyhomeotic-like protein 1 [K11456]
PHC2 (114071504): polyhomeotic-like protein 2 [K11457]
PHC3 (114061185): polyhomeotic-like protein 3 [K11458]
114059322: polycomb group RING finger protein 4 [K11459]
PCGF2 (114070669): polycomb group RING finger protein 2 [K11460]
SCMH1 (114068783): polycomb protein SCMH1 [K11461]
EED (114065350): polycomb protein EED [K11462]
SUZ12 (114056848): polycomb protein SUZ12 [K11463]
SCML2 (114065009): sex comb on midleg-like protein 2 [K11465]
YAF2 (114062220): YY1-associated factor 2 [K11468]
RYBP (114062763): RING1 and YY1-binding protein [K11469]
PCGF6 (114066274): polycomb group RING finger protein 6 [K11470]
ASXL3 (114057183): additional sex combs-like protein [K11471]
ASXL1 (114063030): additional sex combs-like protein [K11471]
ASXL2 (114071754): additional sex combs-like protein [K11471]
JARID2 (114059467): protein Jumonji [K11478]
MTF2 (114055637): metal regulatory transcription factor 2 [K11485]
PHF19 (114058493): PHD finger protein 19 [K11486]
PCGF1 (114068890): polycomb group RING finger protein 1 [K11487]
PCGF3 (114067422): polycomb group RING finger protein 3 [K11488]
114068387: polycomb group RING finger protein 3 [K11488]
PCGF5 (114065739): polycomb group RING finger protein 5 [K11489]
RBBP7 (114065012): histone-binding protein RBBP7 [K11659]
DCAF7 (114066939): DDB1- and CUL4-associated factor 7 [K11805]
USP7 (114058633): ubiquitin carboxyl-terminal hydrolase 7 [K11838; EC 3.4.19.12]
USP16 (114059075): ubiquitin carboxyl-terminal hydrolase 16/45 [K11844; EC 3.4.19.12]
USP45 (114066894): ubiquitin carboxyl-terminal hydrolase 16/45 [K11844; EC 3.4.19.12]
TEX10 (114058931): pre-rRNA-processing protein IPI1 [K14827]
WDR5 (114059119): COMPASS component SWD3 [K14963]
EZH1 (114063607): histone-lysine N-methyltransferase EZH1 isoform X1 [K17451; EC 2.1.1.356]
AEBP2 (114062605): zinc finger protein AEBP2 [K17452]
AUTS2 (114068239): autism susceptibility gene 2 protein [K23214]
BCOR (114058153): bcl-6 corepressor [K23215]
MBD5 (114069441): methyl-CpG-binding domain protein 5 [K23219]
MGA (114056491): MAX gene-associated protein [K23399]
BCORL1 (114064654): BCL-6 corepressor-like protein 1 [K26199]
FBRSL1 (114061811): fibrosin-1-like protein [K26254]
EPOP (114070673): elongin BC and Polycomb repressive complex 2-associated protein [K26259]
LCOR (114070635): ligand-dependent corepressor [K26260]
SFMBT1 (114061284): scm-like with four MBT domains protein [K26269]
SFMBT2 (114067848): scm-like with four MBT domains protein [K26269]

Name of this pathway: Polycomb repressive complex - Empidonax traillii (willow flycatcher)
KEGG pathway etl03083
Class: Genetic Information Processing > Chromosome
